Coenzyme metabolism > tetrahydrofolate metabolism > tetrahydrofolate (THF) interconversions
Malus domestica, MapMan bin assignment (PLAZA 5.0)

Identifier: 7.5.7
Parent bin: Coenzyme metabolism > tetrahydrofolate metabolism
Child terms with annotated genes: Coenzyme metabolism > tetrahydrofolate metabolism > tetrahydrofolate (THF) interconversions > 10-formyl-THF synthetase (2); Coenzyme metabolism > tetrahydrofolate metabolism > tetrahydrofolate (THF) interconversions > bifunctional 5,10-methylene-THF dehydrogenase and 5,10-methenyl-THF cyclohydrolase (11); Coenzyme metabolism > tetrahydrofolate metabolism > tetrahydrofolate (THF) interconversions > 5,10-methenyl-THF synthetase (1); Coenzyme metabolism > tetrahydrofolate metabolism > tetrahydrofolate (THF) interconversions > 5,10-methylene-THF reductase (3); Coenzyme metabolism > tetrahydrofolate metabolism > tetrahydrofolate (THF) interconversions > 5-formyl-THF cycloligase (2)

Coenzyme metabolism > tetrahydrofolate metabolism > tetrahydrofolate (THF) interconversions > 10-formyl-THF synthetase (2):
MD11G1015100, MD03G1012400

Coenzyme metabolism > tetrahydrofolate metabolism > tetrahydrofolate (THF) interconversions > bifunctional 5,10-methylene-THF dehydrogenase and 5,10-methenyl-THF cyclohydrolase (11):
MD04G1172600 MD04G1181400 MD07G1141500 MD11G1304100 MD03G1140500 MD16G1138100 MD15G1270000 MD03G1284500 MD03G1284400 MD08G1243500 MD11G1025400

Coenzyme metabolism > tetrahydrofolate metabolism > tetrahydrofolate (THF) interconversions > 5,10-methenyl-THF synthetase (1):
- MD05G1030000

Coenzyme metabolism > tetrahydrofolate metabolism > tetrahydrofolate (THF) interconversions > 5,10-methylene-THF reductase (3):
- MD00G1145100
- MD02G1001200
- MD15G1141700

Coenzyme metabolism > tetrahydrofolate metabolism > tetrahydrofolate (THF) interconversions > 5-formyl-THF cycloligase (2):
- MD06G1184000
- MD16G1082800
